EMBL GEMs Aquamicrobium defluvii W13Z1: Purine and Pyrimidine Biosynthesis
Organism: Aquamicrobium defluvii W13Z1
20 reactions and 19 genes.
The model file names no subsystems; reactions are grouped by the subsystem or pathway that their identifiers have in BiGG, VMH, KEGG or MetaCyc, so a group may be only a fragment of its pathway.

reaction | equation | compartment | EC | gene rule | PMID
ADSS: Adenylosuccinate synthase | L-Aspartate + GTP + IMP -> N6-(1,2-Dicarboxyethyl)-AMP + GDP + 2 H+ + Phosphate | cytosol | 6.3.4.4 | WP_035022006.1 | -
ADSL1r: Adenylsuccinate lyase | N6-(1,2-Dicarboxyethyl)-AMP <-> AMP + Fumarate | cytosol | 4.3.2.2 | WP_035025529.1 | -
ADSL2r: Adenylosuccinate lyase | (S)-2-[5-Amino-1-(5-phospho-D-ribosyl)imidazole-4-carboxamido]succinate <-> 5-Amino-1-(5-Phospho-D-ribosyl)imidazole-4-carboxamide + Fumarate | cytosol | 4.3.2.2 | WP_035025529.1 | -
AICART: Phosphoribosylaminoimidazolecarboxamide formyltransferase | 10-Formyltetrahydrofolate + 5-Amino-1-(5-Phospho-D-ribosyl)imidazole-4-carboxamide <-> 5-Formamido-1-(5-phospho-D-ribosyl)imidazole-4-carboxamide + 5,6,7,8-Tetrahydrofolate | cytosol | 2.1.2.3 | WP_035027433.1 | -
IMPC: IMP cyclohydrolase | H2O + IMP <-> 5-Formamido-1-(5-phospho-D-ribosyl)imidazole-4-carboxamide | cytosol | 3.5.4.10 | WP_035027433.1 | -
GARFT: Phosphoribosylglycinamide formyltransferase | 10-Formyltetrahydrofolate + N1-(5-Phospho-D-ribosyl)glycinamide <-> N2-Formyl-N1-(5-phospho-D-ribosyl)glycinamide + H+ + 5,6,7,8-Tetrahydrofolate | cytosol | 2.1.2.2 | WP_035026021.1 | -
PRFGS: Phosphoribosylformylglycinamidine synthase | ATP + N2-Formyl-N1-(5-phospho-D-ribosyl)glycinamide + L-Glutamine + H2O -> ADP + 2-(Formamido)-N1-(5-phospho-D-ribosyl)acetamidine + L-Glutamate + H+ + Phosphate | cytosol | 6.3.5.3 | WP_035025536.1 | -
PRAIS: Phosphoribosylaminoimidazole synthase | ATP + 2-(Formamido)-N1-(5-phospho-D-ribosyl)acetamidine -> ADP + 5-amino-1-(5-phospho-D-ribosyl)imidazole + 2 H+ + Phosphate | cytosol | 6.3.3.1 | WP_051520515.1 | -
ASPCT: Aspartate carbamoyltransferase | L-Aspartate + Carbamoyl phosphate -> N-Carbamoyl-L-aspartate + H+ + Phosphate | cytosol | 2.1.3.2 | WP_035028794.1 | -
DHORTS: Dihydroorotase | (S)-Dihydroorotate + H2O <-> N-Carbamoyl-L-aspartate + H+ | cytosol | 3.5.2.3 | WP_035025308.1 or WP_035028797.1 | -
CTPS2: CTP synthase (glutamine) | ATP + L-Glutamine + H2O + UTP -> ADP + CTP + L-Glutamate + 2 H+ + Phosphate | cytosol | 6.3.4.2 | WP_035028848.1 | -
DHORD2: Dihydoorotic acid dehydrogenase (quinone8) | (S)-Dihydroorotate + Ubiquinone-8 -> Orotate + Ubiquinol-8 | cytosol | - | - | -
ORPT: Orotate phosphoribosyltransferase | Orotidine 5'-phosphate + Diphosphate <-> Orotate + 5-Phospho-alpha-D-ribose 1-diphosphate | cytosol | 2.4.2.10 | WP_035028944.1 | -
GLUPRT: Glutamine phosphoribosyldiphosphate amidotransferase | L-Glutamine + H2O + 5-Phospho-alpha-D-ribose 1-diphosphate -> L-Glutamate + Diphosphate + 5-Phospho-beta-D-ribosylamine | cytosol | 2.4.2.14 | WP_035025657.1 | -
PRAGSr: Phosphoribosylglycinamide synthase | ATP + Glycine + 5-Phospho-beta-D-ribosylamine <-> ADP + N1-(5-Phospho-D-ribosyl)glycinamide + H+ + Phosphate | cytosol | 6.3.4.13 | WP_035023333.1 or WP_051520515.1 | -
IMPD: IMP dehydrogenase | H2O + IMP + NAD+ -> H+ + NADH + Xanthosine 5'-phosphate | cytosol | 1.1.1.205 | WP_035028622.1 or WP_035030822.1 | -
GMPS: GMP synthase | ATP + Ammonium + Xanthosine 5'-phosphate -> AMP + GMP + 2 H+ + Diphosphate | cytosol | 6.3.5.2 | WP_035021777.1 or WP_035029841.1 | -
GMPS2: GMP synthase | ATP + L-Glutamine + H2O + Xanthosine 5'-phosphate -> AMP + L-Glutamate + GMP + 2 H+ + Diphosphate | cytosol | 6.3.5.2 | WP_035021777.1 or WP_035029841.1 | -
OMPDC: Orotidine-5'-phosphate decarboxylase | H+ + Orotidine 5'-phosphate -> CO2 + UMP | cytosol | 4.1.1.23 | WP_035027164.1 | -
PRASCSi: Phosphoribosylaminoimidazolesuccinocarboxamide synthase | 5-amino-1-(5-phospho-D-ribosyl)imidazole-4-carboxylate + L-Aspartate + ATP -> (S)-2-[5-Amino-1-(5-phospho-D-ribosyl)imidazole-4-carboxamido]succinate + ADP + H+ + Phosphate | cytosol | 6.3.2.6 | WP_035025532.1 | -